Protein translocation > nucleus > nucleocytoplasmic transport > GTPase (Ran)
Hordeum vulgare, MapMan bin assignment (PLAZA 5.0)

Identifier: 23.5.1.3
Parent bin: Protein translocation > nucleus > nucleocytoplasmic transport

Genes assigned to this bin (2):
- Horvu_MOREX_7H01G490900
- Horvu_MOREX_1H01G586300
